Gluconeogenesis in Cupriavidus pauculus

Class: Carbohydrate biosynthesis. Proteins placed by automatic annotation (unreviewed entries).

Member: phosphoenolpyruvate carboxykinase (GTP) (EC 4.1.1.32). Genes: pckG (CYJ10_00875, A0A2N5CI49), pckG (EHF44_05555, A0A3G8GXQ7), pckG (FOB72_14850, A0A5P2H788)
  oxaloacetate + GTP = phosphoenolpyruvate + GDP + CO2 [RHEA:10388]
Member: pyruvate, water dikinase (EC 2.7.9.2). Genes: CYJ10_25370 (A0A2N5C6I0), EHF44_13235 (A0A3G8H1J7), ppsA (FOB72_07545, A0A5P2H1Y0)
  pyruvate + ATP + H2O = phosphoenolpyruvate + AMP + phosphate + 2 H(+) [RHEA:11364]
Member: glucose-6-phosphate isomerase (EC 5.3.1.9). Genes: pgi (CYJ10_29680, A0A2N5C462), pgi (EHF44_14910, A0A3G8H2J7), pgi (FOB72_04970, A0A5P2H1V3)
  alpha-D-glucose 6-phosphate = beta-D-fructose 6-phosphate [RHEA:11816]
Member: triose-phosphate isomerase (EC 5.3.1.1). Genes: tpiA (CYJ10_20305, A0A2N5C8V9), tpiA (EHF44_17765, A0A3G8H3X0), tpiA (FOB72_09900, A0A5P2H489)
  D-glyceraldehyde 3-phosphate = dihydroxyacetone phosphate [RHEA:18585]
